EMBL GEMs Planobispora rosea ATCC 53733: Membrane Lipid Metabolism
Organism: Planobispora rosea ATCC 53733
51 reactions and 27 genes.
The model file names no subsystems; reactions are grouped by the subsystem or pathway that their identifiers have in BiGG, VMH, KEGG or MetaCyc, so a group may be only a fragment of its pathway.

- Butanoyl-CoA + FAD ⇌ Crotonoyl-CoA + FADH2 in the cytosol. Acyl-CoA dehydrogenase (butanoyl-CoA) (EC 1.3.99.3), encoded by WP_068923083.1 or WP_068924297.1 or WP_068924420.1 or WP_068926169.1 or WP_068926708.1 or WP_068927823.1.
- (S)-3-Hydroxybutanoyl-CoA ⇌ Crotonoyl-CoA + H2O in the cytosol. 3-hydroxyacyl-CoA dehydratase (3-hydroxybutanoyl-CoA) (EC 4.2.1.55), encoded by WP_068924509.1 or WP_068924881.1 or WP_068926639.1 or WP_068926899.1 or WP_084781035.1.
- FAD + Hexanoyl-CoA (n-C6:0CoA) ⇌ FADH2 + Trans-Hex-2-enoyl-CoA in the cytosol. Acyl-CoA dehydrogenase (hexanoyl-CoA) (EC 1.3.99.3), encoded by WP_068923083.1 or WP_068924297.1 or WP_068924420.1 or WP_068926169.1 or WP_068926708.1 or WP_068927823.1.
- (S)-3-Hydroxyhexanoyl-CoA ⇌ H2O + Trans-Hex-2-enoyl-CoA in the cytosol. 3-hydroxyacyl-CoA dehydratase (3-hydroxyhexanoyl-CoA) (EC 4.2.1.74), encoded by WP_068924509.1 or WP_068924881.1 or WP_068926639.1 or WP_068926899.1 or WP_084781035.1.
- FAD + Octanoyl-CoA (n-C8:0CoA) ⇌ FADH2 + Trans-Oct-2-enoyl-CoA in the cytosol. Acyl-CoA dehydrogenase (octanoyl-CoA) (EC 1.3.99.3), encoded by WP_068923083.1 or WP_068924297.1 or WP_068926169.1 or WP_068926708.1 or WP_068927823.1.
- (S)-3-Hydroxyoctanoyl-CoA ⇌ H2O + Trans-Oct-2-enoyl-CoA in the cytosol. 3-hydroxyacyl-CoA dehydratase (3-hydroxyoctanoyl-CoA) (EC 4.2.1.74), encoded by WP_068924509.1 or WP_068924881.1 or WP_068926639.1 or WP_068926899.1 or WP_084781035.1.
- Dodecanoyl-CoA (n-C12:0CoA) + FAD → Trans-Dodec-2-enoyl-CoA + FADH2 in the cytosol. Acyl-CoA dehydrogenase (dodecanoyl-CoA) (EC 1.3.99.3), encoded by WP_068923083.1 or WP_068924297.1 or WP_068926169.1 or WP_068926708.1 or WP_068927823.1.
- (S)-3-Hydroxydodecanoyl-CoA ⇌ Trans-Dodec-2-enoyl-CoA + H2O in the cytosol. 3-hydroxyacyl-CoA dehydratase (3-hydroxydodecanoyl-CoA) (EC 4.2.1.74), encoded by WP_068924509.1 or WP_068924881.1 or WP_068926639.1 or WP_068926899.1 or WP_084781035.1.
- FAD + Tetradecanoyl-CoA (n-C14:0CoA) ⇌ FADH2 + Trans-Tetradec-2-enoyl-CoA in the cytosol. Acyl-CoA dehydrogenase (tetradecanoyl-CoA) (EC 1.3.99.3), encoded by WP_068923083.1 or WP_068924297.1 or WP_068926169.1 or WP_068926708.1 or WP_068927823.1.
- Tetradecenoyl-CoA (n-C14:1CoA) ⇌ Trans-Tetradec-2-enoyl-CoA in the cytosol. 3-cis-2-trans-enoyl-CoA isomerase (EC 5.3.3.8), encoded by WP_068921947.1 or WP_068924509.1 or WP_068924881.1 or WP_068926639.1 or WP_068926899.1 or WP_084781035.1.
- (S)-3-Hydroxytetradecanoyl-CoA ⇌ H2O + Trans-Tetradec-2-enoyl-CoA in the cytosol. 3-hydroxyacyl-CoA dehydratase (3-hydroxytetradecanoyl-CoA) (EC 4.2.1.74), encoded by WP_068924509.1 or WP_068924881.1 or WP_068926639.1 or WP_068926899.1 or WP_084781035.1.
- FAD + Stearoyl-CoA (n-C18:0CoA) ⇌ FADH2 + Trans-Octadec-2-enoyl-CoA in the cytosol. Acyl-CoA dehydrogenase (octadecanoyl-CoA), encoded by WP_068923083.1 or WP_068924297.1 or WP_068926169.1 or WP_068926708.1 or WP_068927823.1.
- Octadecenoyl-CoA (n-C18:1CoA) ⇌ Trans-Octadec-2-enoyl-CoA in the cytosol. 3-cis-2-trans-enoyl-CoA isomerase (EC 5.3.3.8), encoded by WP_068921947.1 or WP_068924509.1 or WP_068924881.1 or WP_068926639.1 or WP_068926899.1 or WP_084781035.1.
- (S)-3-Hydroxyoctadecanoyl-CoA ⇌ H2O + Trans-Octadec-2-enoyl-CoA in the cytosol. 3-hydroxyacyl-CoA dehydratase (3-hydroxyoctadecanoyl-CoA) (EC 4.2.1.134), encoded by WP_068924509.1 or WP_068924881.1 or WP_068926639.1 or WP_068926899.1 or WP_084781035.1.
- Hexadecenoyl-CoA (n-C16:1CoA) ⇌ Trans-Hexadec-2-enoyl-CoA in the cytosol. 3-cis-2-trans-enoyl-CoA isomerase (EC 5.3.3.8), encoded by WP_068921947.1 or WP_068924509.1 or WP_068924881.1 or WP_068926639.1 or WP_068926899.1 or WP_084781035.1.
- FAD + Palmitoyl-CoA (n-C16:0CoA) ⇌ FADH2 + Trans-Hexadec-2-enoyl-CoA in the cytosol. Acyl-CoA dehydrogenase (hexadecanoyl-CoA) (EC 1.3.99.3), encoded by WP_068923083.1 or WP_068924297.1 or WP_068926169.1 or WP_068926708.1 or WP_068927823.1.
- (S)-3-Hydroxyhexadecanoyl-CoA ⇌ H2O + Trans-Hexadec-2-enoyl-CoA in the cytosol. 3-hydroxyacyl-CoA dehydratase (3-hydroxyhexadecanoyl-CoA) (EC 4.2.1.74), encoded by WP_068924509.1 or WP_068924881.1 or WP_068926639.1 or WP_068926899.1 or WP_084781035.1.
- 2 Acetyl-CoA ⇌ Acetoacetyl-CoA + CoA in the cytosol. Acetyl-CoA C-acetyltransferase (EC 2.3.1.9), encoded by WP_068921675.1 or WP_068922391.1 or WP_068923349.1 or WP_068926713.1 or WP_068927245.1 or WP_068928486.1.
- Acetoacetyl-CoA + H+ + NADH ⇌ (S)-3-Hydroxybutanoyl-CoA + NAD+ in the cytosol. 3-hydroxyacyl-CoA dehydrogenase (acetoacetyl-CoA) (EC 1.1.1.35), encoded by WP_068924881.1.
- (S)-3-Hydroxybutanoyl-CoA + NAD+ → Acetoacetyl-CoA + H+ + NADH in the cytosol. 3-hydroxyacyl-CoA dehydrogenase (acetoacetyl-CoA) (EC 1.1.1.35), encoded by WP_068921099.1 or WP_068921947.1 or WP_068924881.1.
- Acetoacetyl-CoA + CoA → 2 Acetyl-CoA in the cytosol. 3-ketoacyl-CoA thiolase (EC 2.3.1.9), encoded by WP_068927245.1.
- Acetyl-CoA + Butanoyl-CoA ⇌ 3-Oxohexanoyl-CoA + CoA in the cytosol. Acetyl-CoA C-acyltransferase (butanoyl-CoA) (r) (EC 2.3.1.9), encoded by WP_068923349.1 or WP_068926713.1 or WP_068927245.1.
- 3-Oxohexanoyl-CoA + H+ + NADH ⇌ (S)-3-Hydroxyhexanoyl-CoA + NAD+ in the cytosol. 3-hydroxyacyl-CoA dehydrogenase (3-oxohexanoyl-CoA) (EC 1.1.1.35), encoded by WP_068924881.1.
- (S)-3-Hydroxyhexanoyl-CoA + NAD+ → 3-Oxohexanoyl-CoA + H+ + NADH in the cytosol. 3-hydroxyacyl-CoA dehydrogenase (3-oxohexanoyl-CoA) (EC 1.1.1.35), encoded by WP_068921099.1 or WP_068921947.1 or WP_068924881.1.
- Acetyl-CoA + Hexanoyl-CoA (n-C6:0CoA) ⇌ 3-Oxooctanoyl-CoA + CoA in the cytosol. Acetyl-CoA C-acyltransferase (hexanoyl-CoA) (r) (EC 2.3.1.9), encoded by WP_068923349.1 or WP_068926713.1 or WP_068927245.1.
- 3-Oxooctanoyl-CoA + H+ + NADH ⇌ (S)-3-Hydroxyoctanoyl-CoA + NAD+ in the cytosol. 3-hydroxyacyl-CoA dehydrogenase (3-oxooctanoyl-CoA) (EC 1.1.1.35), encoded by WP_068924881.1.
- (S)-3-Hydroxyoctanoyl-CoA + NAD+ → 3-Oxooctanoyl-CoA + H+ + NADH in the cytosol. 3-hydroxyacyl-CoA dehydrogenase (3-oxooctanoyl-CoA) (EC 1.1.1.35), encoded by WP_068921099.1 or WP_068921947.1 or WP_068924881.1.
- Acetyl-CoA + Octanoyl-CoA (n-C8:0CoA) ⇌ 3-Oxodecanoyl-CoA + CoA in the cytosol. Acetyl-CoA C-acyltransferase (octanoyl-CoA) (r) (EC 2.3.1.9), encoded by WP_068923349.1 or WP_068926713.1 or WP_068927245.1.
- 3-Oxodecanoyl-CoA + H+ + NADH ⇌ (S)-3-Hydroxydecanoyl-CoA + NAD+ in the cytosol. 3-hydroxyacyl-CoA dehydrogenase (3-oxodecanoyl-CoA) (EC 1.1.1.35), encoded by WP_068924881.1.
- (S)-3-Hydroxydecanoyl-CoA ⇌ Trans-Dec-2-enoyl-CoA + H2O in the cytosol. 3-hydroxyacyl-CoA dehydratase (3-hydroxydecanoyl-CoA) (EC 4.2.1.74), encoded by WP_068924509.1 or WP_068924881.1 or WP_068926639.1 or WP_068926899.1 or WP_084781035.1.
- Decanoyl-CoA (n-C10:0CoA) + FAD ⇌ Trans-Dec-2-enoyl-CoA + FADH2 in the cytosol. Acyl-CoA dehydrogenase (decanoyl-CoA) (EC 1.3.99.3), encoded by WP_068923083.1 or WP_068924297.1 or WP_068926169.1 or WP_068926708.1 or WP_068927823.1.
- (S)-3-Hydroxydecanoyl-CoA + NAD+ → 3-Oxodecanoyl-CoA + H+ + NADH in the cytosol. 3-hydroxyacyl-CoA dehydrogenase (3-oxodecanoyl-CoA) (EC 1.1.1.35), encoded by WP_068921099.1 or WP_068921947.1 or WP_068924881.1.
- Acetyl-CoA + Dodecanoyl-CoA (n-C12:0CoA) ⇌ 3-Oxotetradecanoyl-CoA + CoA in the cytosol. Acetyl-CoA C-acyltransferase (dodecanoyl-CoA) (r) (EC 2.3.1.9), encoded by WP_068923349.1 or WP_068926713.1 or WP_068927245.1.
- 3-Oxotetradecanoyl-CoA + H+ + NADH ⇌ (S)-3-Hydroxytetradecanoyl-CoA + NAD+ in the cytosol. 3-hydroxyacyl-CoA dehydrogenase (3-oxotetradecanoyl-CoA) (EC 1.1.1.35), encoded by WP_068924881.1.
- (S)-3-Hydroxytetradecanoyl-CoA + NAD+ → 3-Oxotetradecanoyl-CoA + H+ + NADH in the cytosol. 3-hydroxyacyl-CoA dehydrogenase (3-oxotetradecanoyl-CoA) (EC 1.1.1.35), encoded by WP_068921099.1 or WP_068921947.1 or WP_068924881.1.
- Acetyl-CoA + Tetradecanoyl-CoA (n-C14:0CoA) ⇌ 3-Oxohexadecanoyl-CoA + CoA in the cytosol. Acetyl-CoA C-acyltransferase (tetradecanoyl-CoA) (r) (EC 2.3.1.9), encoded by WP_068923349.1 or WP_068926713.1 or WP_068927245.1.
- 3-Oxohexadecanoyl-CoA + H+ + NADH ⇌ (S)-3-Hydroxyhexadecanoyl-CoA + NAD+ in the cytosol. 3-hydroxyacyl-CoA dehydrogenase (3-oxohexadecanoyl-CoA) (EC 1.1.1.35), encoded by WP_068924881.1.
- (S)-3-Hydroxyhexadecanoyl-CoA + NAD+ → 3-Oxohexadecanoyl-CoA + H+ + NADH in the cytosol. 3-hydroxyacyl-CoA dehydrogenase (3-oxohexadecanoyl-CoA) (EC 1.1.1.35), encoded by WP_068921099.1 or WP_068921947.1 or WP_068924881.1.
- 3-Oxooctadecanoyl-CoA + CoA ⇌ Acetyl-CoA + Palmitoyl-CoA (n-C16:0CoA) in the cytosol. Acetyl-CoA acyltransferase (hexadecanoyl-CoA), (r), encoded by WP_068923349.1 or WP_068926713.1 or WP_068927245.1.
- Acetyl-CoA + ATP + Bicarbonate → ADP + H+ + Malonyl-CoA + Phosphate in the cytosol. Acetyl-CoA carboxylase (EC 6.4.1.2), encoded by WP_068924707.1 and WP_068928384.1.
- Acyl carrier protein + Malonyl-CoA ⇌ CoA + Malonyl-[acyl-carrier protein] in the cytosol. Malonyl-CoA-ACP transacylase (EC 2.3.1.86), encoded by WP_068925396.1.
- Acetyl-ACP + H+ + Malonyl-[acyl-carrier protein] → Acyl carrier protein + Acetoacetyl-ACP + CO2 in the cytosol. Beta-ketoacyl-ACP synthase (EC 2.3.1.86), encoded by WP_068925402.1 or WP_068928179.1 or WP_084779633.1.
- Acyl carrier protein + Acetyl-CoA ⇌ Acetyl-ACP + CoA in the cytosol. Acetyl-CoA ACP transacylase (EC 2.3.1.86), encoded by WP_068924080.1 or WP_068925402.1 or WP_068928179.1.
- Acetyl-CoA + H+ + Malonyl-[acyl-carrier protein] → Acetoacetyl-ACP + CO2 + CoA in the cytosol. Beta-ketoacyl-ACP synthase (2) (EC 2.3.1.180), encoded by WP_068924080.1 or WP_068925402.1 or WP_068928179.1.
- Dodecanoyl-ACP (n-C12:0ACP) + 2 H+ + Malonyl-[acyl-carrier protein] + NADPH → (R)-3-Hydroxytetradecanoyl-[acyl-carrier protein] + Acyl carrier protein + CO2 + NADP+ in the cytosol. 3-hydroxy-myristoyl-ACP synthesis, encoded by WP_068925402.1 and WP_068925538.1.
- H+ + Malonyl-[acyl-carrier protein] → Acetyl-ACP + CO2 in the cytosol. Malonyl-ACP decarboxylase (EC 4.1.1.87), encoded by WP_068925402.1 or WP_068928179.1.
- 3-Oxododecanoyl-CoA + CoA → Acetyl-CoA + Decanoyl-CoA (n-C10:0CoA) in the cytosol. Acetyl-CoA C-acyltransferase (decanoyl-CoA) (r) (EC 2.3.1.9), encoded by WP_068923349.1 or WP_068926713.1 or WP_068927245.1.
- 3-Oxododecanoyl-CoA + H+ + NADH ⇌ (S)-3-Hydroxydodecanoyl-CoA + NAD+ in the cytosol. 3-hydroxyacyl-CoA dehydrogenase (3-oxododecanoyl-CoA) (EC 1.1.1.35), encoded by WP_068924881.1.
- (S)-3-Hydroxydodecanoyl-CoA + NAD+ → 3-Oxododecanoyl-CoA + H+ + NADH in the cytosol. 3-hydroxyacyl-CoA dehydrogenase (3-oxododecanoyl-CoA) (EC 1.1.1.35), encoded by WP_068921099.1 or WP_068921947.1 or WP_068924881.1.
- 3-Oxooctadecanoyl-CoA + H+ + NADH ⇌ (S)-3-Hydroxyoctadecanoyl-CoA + NAD+ in the cytosol. 3-hydroxyacyl-CoA dehydrogenase (3-oxooctadecanoyl-CoA), peroxisomal (EC 1.1.1.35), encoded by WP_068924881.1.
- (S)-3-Hydroxyoctadecanoyl-CoA + NAD+ → 3-Oxooctadecanoyl-CoA + H+ + NADH in the cytosol. 3-hydroxyacyl-CoA dehydrogenase (3-oxooctadecanoyl-CoA) (EC 1.1.1.35), encoded by WP_068921947.1 or WP_068924881.1.

Genes: WP_068921675.1, WP_068922391.1, WP_068923349.1, WP_068926713.1, WP_068927245.1, WP_068928486.1, WP_068924707.1, WP_068928384.1, WP_068923083.1, WP_068924297.1, WP_068924420.1, WP_068926169.1, WP_068926708.1, WP_068927823.1, WP_068924080.1, WP_068925402.1, WP_068928179.1, WP_068921947.1, WP_068924509.1, WP_068924881.1, WP_068926639.1, WP_068926899.1, WP_084781035.1, WP_068921099.1, WP_084779633.1, WP_068925538.1, WP_068925396.1